L-histidine biosynthesis in Syntrophotalea acetylenivorans

Class: Amino-acid biosynthesis. Proteins placed by automatic annotation (unreviewed entries).

Sub-pathway: L-histidine from 5-phospho-alpha-D-ribose 1-diphosphate
Step 1 of 9: ATP phosphoribosyltransferase (EC 2.4.2.17). Genes: hisG (A7E78_00575, A0A1L3GKQ5), hisG (A7E78_08245, A0A1L3GPG1)
  1-(5-phospho-beta-D-ribosyl)-ATP + diphosphate = 5-phospho-alpha-D-ribose 1-diphosphate + ATP [RHEA:18473]
Step 2 of 9: phosphoribosyl-ATP diphosphatase (EC 3.6.1.31). Genes: hisE (A7E78_08215, A0A1L3GT13)
  1-(5-phospho-beta-D-ribosyl)-ATP + H2O = 1-(5-phospho-beta-D-ribosyl)-5'-AMP + diphosphate + H(+) [RHEA:22828]
Step 3 of 9: phosphoribosyl-AMP cyclohydrolase (EC 3.5.4.19); phosphoribosyl-ATP diphosphatase (EC 3.6.1.31). Genes: hisI (A7E78_00570, A0A1L3GKR1)
  1-(5-phospho-beta-D-ribosyl)-5'-AMP + H2O = 1-(5-phospho-beta-D-ribosyl)-5-[(5-phospho-beta-D-ribosylamino)methylideneamino]imidazole-4-carboxamide [RHEA:20049]
  1-(5-phospho-beta-D-ribosyl)-ATP + H2O = 1-(5-phospho-beta-D-ribosyl)-5'-AMP + diphosphate + H(+) [RHEA:22828]
Step 4 of 9: 1-(5-phosphoribosyl)-5-[(5-phosphoribosylamino)methylideneamino]imidazole-4-carboxamide isomerase (EC 5.3.1.16). Genes: hisA (A7E78_08225, A0A1L3GPJ1)
  1-(5-phospho-beta-D-ribosyl)-5-[(5-phospho-beta-D-ribosylamino)methylideneamino]imidazole-4-carboxamide = 5-[(5-phospho-1-deoxy-D-ribulos-1-ylimino)methylamino]-1-(5-phospho-beta-D-ribosyl)imidazole-4-carboxamide [RHEA:15469]
Step 5 of 9: imidazole glycerol-phosphate synthase (EC 4.3.2.10). Genes: hisF (A7E78_08220, A0A1L3GPH1)
  5-[(5-phospho-1-deoxy-D-ribulos-1-ylimino)methylamino]-1-(5-phospho-beta-D-ribosyl)imidazole-4-carboxamide + L-glutamine = D-erythro-1-(imidazol-4-yl)glycerol 3-phosphate + 5-amino-1-(5-phospho-beta-D-ribosyl)imidazole-4-carboxamide + L-glutamate + H(+) [RHEA:24793]
Step 5 of 9: imidazole glycerol-phosphate synthase (EC 4.3.2.10); glutaminase (EC 3.5.1.2). Genes: hisH (A7E78_08230, A0A1L3GPI5)
  5-[(5-phospho-1-deoxy-D-ribulos-1-ylimino)methylamino]-1-(5-phospho-beta-D-ribosyl)imidazole-4-carboxamide + L-glutamine = D-erythro-1-(imidazol-4-yl)glycerol 3-phosphate + 5-amino-1-(5-phospho-beta-D-ribosyl)imidazole-4-carboxamide + L-glutamate + H(+) [RHEA:24793]
  L-glutamine + H2O = L-glutamate + NH4(+) [RHEA:15889]
Step 6 of 9: imidazoleglycerol-phosphate dehydratase (EC 4.2.1.19). Genes: hisB (A7E78_08235, A0A1L3GPK5)
  D-erythro-1-(imidazol-4-yl)glycerol 3-phosphate = 3-(imidazol-4-yl)-2-oxopropyl phosphate + H2O [RHEA:11040]
Step 7 of 9: histidinol-phosphate transaminase (EC 2.6.1.9). Genes: hisC (A7E78_11915, A0A1L3GRA7)
  L-histidinol phosphate + 2-oxoglutarate = 3-(imidazol-4-yl)-2-oxopropyl phosphate + L-glutamate [RHEA:23744]
Step 9 of 9: histidinol dehydrogenase (EC 1.1.1.23). Genes: hisD (A7E78_08240, A0A1L3GT18)
  L-histidinol + 2 NAD(+) + H2O = L-histidine + 2 NADH + 3 H(+) [RHEA:20641]

Not placed at a step:
Other members. Genes: hisZ (A7E78_09275, A0A1L3GT45)
